Nitrotoluene degradation - Providencia vermicola
KEGG pathway pvc00633
Organism: Providencia vermicola (Prokaryotes > Bacteria > Enterobacteria > Providencia)
Projected from a reference pathway through KEGG orthologs, so not all of it need apply to this organism.
Class: Metabolism > Xenobiotics biodegradation and metabolism

Reactions
Trinitrotoluene => 4-Hydroxylamino-2,6-dinitrotoluene. Trinitrotoluene + 2 NADPH + 2 H+ <=> 4-Hydroxylamino-2,6-dinitrotoluene + 2 NADP+ + H2O (R08014, EC 1.-.-.-). Catalysed by nitroreductase / dihydropteridine reductase: nfsB (G3341_04725); N-ethylmaleimide reductase: G3341_10305.
Trinitrotoluene => 4-Hydroxylamino-2,6-dinitrotoluene. Trinitrotoluene + 2 NADH + 2 H+ <=> 4-Hydroxylamino-2,6-dinitrotoluene + 2 NAD+ + H2O (R08017, EC 1.-.-.-). Catalysed by nitroreductase / dihydropteridine reductase: nfsB; N-ethylmaleimide reductase: G3341_10305.
Trinitrotoluene => 2-Hydroxylamino-4,6-dinitrotoluene. Trinitrotoluene + 2 NADH + 2 H+ <=> 2-Hydroxylamino-4,6-dinitrotoluene + 2 NAD+ + H2O (R08042, EC 1.-.-.-). Catalysed by nitroreductase / dihydropteridine reductase: nfsB; N-ethylmaleimide reductase: G3341_10305.
